Purine nucleoside salvage in Propionispora hippei DSM 15287

Class: Purine metabolism. Proteins placed by automatic annotation (unreviewed entries).

Member: purine-nucleoside phosphorylase (EC 2.4.2.1). Genes: SAMN02745170_00306 (A0A1M6AW86)
  a purine D-ribonucleoside + phosphate = a purine nucleobase + alpha-D-ribose 1-phosphate [RHEA:19805]
